Organism: Microterricola viridarii. Proteins placed by automatic annotation (unreviewed entries).

Sub-pathway: NH(3) and pyruvate from L-alanine
Step 1 of 1: alanine dehydrogenase (EC 1.4.1.1). Genes: AWU67_02865 (A0A0Y0MQH4), SAMN04489834_1372 (A0A1H1RPM5)
  L-alanine + NAD(+) + H2O = pyruvate + NH4(+) + NADH + H(+) [RHEA:18405]

Pathway: L-alanine degradation via dehydrogenase pathway (amino-acid degradation) in Microterricola viridarii.
